ecModel_batch_improved (Yeast-Species-GEMs, ec_Eremothecium_sinecaudum_GEM): Reactions with no subsystem (part 14 of 16)
Organism: Eremothecium sinecaudum
3040 reactions and 490 genes.

2574. 1-phosphatidyl-1D-myo-inositol (1-18:1, 2-16:1) transport, ER membrane-nucleus (reversible)
   1-phosphatidyl-1D-myo-inositol (1-18:1, 2-16:1) [nucleus] => 1-phosphatidyl-1D-myo-inositol (1-18:1, 2-16:1) [endoplasmic reticulum membrane]

2575. 1-phosphatidyl-1D-myo-inositol (1-18:1, 2-16:1) transport, cytoplasm-ER membrane (reversible)
   1-phosphatidyl-1D-myo-inositol (1-18:1, 2-16:1) [endoplasmic reticulum membrane] => 1-phosphatidyl-1D-myo-inositol (1-18:1, 2-16:1) [cytoplasm]

2576. 1-phosphatidyl-1D-myo-inositol (1-16:0, 2-18:1) transport, cytoplasm-ER membrane
   1-phosphatidyl-1D-myo-inositol (1-16:0, 2-18:1) [cytoplasm] => 1-phosphatidyl-1D-myo-inositol (1-16:0, 2-18:1) [endoplasmic reticulum membrane]

2577. 1-phosphatidyl-1D-myo-inositol (1-16:0, 2-18:1) transport, ER membrane-Golgi membrane
   1-phosphatidyl-1D-myo-inositol (1-16:0, 2-18:1) [endoplasmic reticulum membrane] => 1-phosphatidyl-1D-myo-inositol (1-16:0, 2-18:1) [Golgi membrane]

2578. 1-phosphatidyl-1D-myo-inositol (1-16:0, 2-18:1) transport, ER membrane-Golgi membrane (reversible)
   1-phosphatidyl-1D-myo-inositol (1-16:0, 2-18:1) [Golgi membrane] => 1-phosphatidyl-1D-myo-inositol (1-16:0, 2-18:1) [endoplasmic reticulum membrane]

2579. 1-phosphatidyl-1D-myo-inositol (1-16:0, 2-18:1) transport, ER membrane-vacuolar membrane
   1-phosphatidyl-1D-myo-inositol (1-16:0, 2-18:1) [endoplasmic reticulum membrane] => 1-phosphatidyl-1D-myo-inositol (1-16:0, 2-18:1) [vacuolar membrane]

2580. 1-phosphatidyl-1D-myo-inositol (1-16:0, 2-18:1) transport, ER membrane-vacuolar membrane (reversible)
   1-phosphatidyl-1D-myo-inositol (1-16:0, 2-18:1) [vacuolar membrane] => 1-phosphatidyl-1D-myo-inositol (1-16:0, 2-18:1) [endoplasmic reticulum membrane]

2581. 1-phosphatidyl-1D-myo-inositol (1-16:0, 2-18:1) transport, ER membrane-cell envelope
   1-phosphatidyl-1D-myo-inositol (1-16:0, 2-18:1) [endoplasmic reticulum membrane] => 1-phosphatidyl-1D-myo-inositol (1-16:0, 2-18:1) [cell envelope]

2582. 1-phosphatidyl-1D-myo-inositol (1-16:0, 2-18:1) transport, ER membrane-cell envelope (reversible)
   1-phosphatidyl-1D-myo-inositol (1-16:0, 2-18:1) [cell envelope] => 1-phosphatidyl-1D-myo-inositol (1-16:0, 2-18:1) [endoplasmic reticulum membrane]

2583. 1-phosphatidyl-1D-myo-inositol (1-16:0, 2-18:1) transport, ER membrane-nucleus
   1-phosphatidyl-1D-myo-inositol (1-16:0, 2-18:1) [endoplasmic reticulum membrane] => 1-phosphatidyl-1D-myo-inositol (1-16:0, 2-18:1) [nucleus]

2584. 1-phosphatidyl-1D-myo-inositol (1-16:0, 2-18:1) transport, ER membrane-nucleus (reversible)
   1-phosphatidyl-1D-myo-inositol (1-16:0, 2-18:1) [nucleus] => 1-phosphatidyl-1D-myo-inositol (1-16:0, 2-18:1) [endoplasmic reticulum membrane]

2585. 1-phosphatidyl-1D-myo-inositol (1-16:0, 2-18:1) transport, cytoplasm-ER membrane (reversible)
   1-phosphatidyl-1D-myo-inositol (1-16:0, 2-18:1) [endoplasmic reticulum membrane] => 1-phosphatidyl-1D-myo-inositol (1-16:0, 2-18:1) [cytoplasm]

2586. 1-phosphatidyl-1D-myo-inositol (1-16:1, 2-18:1) transport, cytoplasm-ER membrane
   1-phosphatidyl-1D-myo-inositol (1-16:1, 2-18:1) [cytoplasm] => 1-phosphatidyl-1D-myo-inositol (1-16:1, 2-18:1) [endoplasmic reticulum membrane]

2587. 1-phosphatidyl-1D-myo-inositol (1-16:1, 2-18:1) transport, ER membrane-Golgi membrane
   1-phosphatidyl-1D-myo-inositol (1-16:1, 2-18:1) [endoplasmic reticulum membrane] => 1-phosphatidyl-1D-myo-inositol (1-16:1, 2-18:1) [Golgi membrane]

2588. 1-phosphatidyl-1D-myo-inositol (1-16:1, 2-18:1) transport, ER membrane-Golgi membrane (reversible)
   1-phosphatidyl-1D-myo-inositol (1-16:1, 2-18:1) [Golgi membrane] => 1-phosphatidyl-1D-myo-inositol (1-16:1, 2-18:1) [endoplasmic reticulum membrane]

2589. 1-phosphatidyl-1D-myo-inositol (1-16:1, 2-18:1) transport, ER membrane-vacuolar membrane
   1-phosphatidyl-1D-myo-inositol (1-16:1, 2-18:1) [endoplasmic reticulum membrane] => 1-phosphatidyl-1D-myo-inositol (1-16:1, 2-18:1) [vacuolar membrane]

2590. 1-phosphatidyl-1D-myo-inositol (1-16:1, 2-18:1) transport, ER membrane-vacuolar membrane (reversible)
   1-phosphatidyl-1D-myo-inositol (1-16:1, 2-18:1) [vacuolar membrane] => 1-phosphatidyl-1D-myo-inositol (1-16:1, 2-18:1) [endoplasmic reticulum membrane]

2591. 1-phosphatidyl-1D-myo-inositol (1-16:1, 2-18:1) transport, ER membrane-cell envelope
   1-phosphatidyl-1D-myo-inositol (1-16:1, 2-18:1) [endoplasmic reticulum membrane] => 1-phosphatidyl-1D-myo-inositol (1-16:1, 2-18:1) [cell envelope]

2592. 1-phosphatidyl-1D-myo-inositol (1-16:1, 2-18:1) transport, ER membrane-cell envelope (reversible)
   1-phosphatidyl-1D-myo-inositol (1-16:1, 2-18:1) [cell envelope] => 1-phosphatidyl-1D-myo-inositol (1-16:1, 2-18:1) [endoplasmic reticulum membrane]

2593. 1-phosphatidyl-1D-myo-inositol (1-16:1, 2-18:1) transport, ER membrane-nucleus
   1-phosphatidyl-1D-myo-inositol (1-16:1, 2-18:1) [endoplasmic reticulum membrane] => 1-phosphatidyl-1D-myo-inositol (1-16:1, 2-18:1) [nucleus]

2594. 1-phosphatidyl-1D-myo-inositol (1-16:1, 2-18:1) transport, ER membrane-nucleus (reversible)
   1-phosphatidyl-1D-myo-inositol (1-16:1, 2-18:1) [nucleus] => 1-phosphatidyl-1D-myo-inositol (1-16:1, 2-18:1) [endoplasmic reticulum membrane]

2595. 1-phosphatidyl-1D-myo-inositol (1-16:1, 2-18:1) transport, cytoplasm-ER membrane (reversible)
   1-phosphatidyl-1D-myo-inositol (1-16:1, 2-18:1) [endoplasmic reticulum membrane] => 1-phosphatidyl-1D-myo-inositol (1-16:1, 2-18:1) [cytoplasm]

2596. 1-phosphatidyl-1D-myo-inositol (1-18:1, 2-18:1) transport, cytoplasm-ER membrane
   1-phosphatidyl-1D-myo-inositol (1-18:1, 2-18:1) [cytoplasm] => 1-phosphatidyl-1D-myo-inositol (1-18:1, 2-18:1) [endoplasmic reticulum membrane]

2597. 1-phosphatidyl-1D-myo-inositol (1-18:1, 2-18:1) transport, ER membrane-Golgi membrane
   1-phosphatidyl-1D-myo-inositol (1-18:1, 2-18:1) [endoplasmic reticulum membrane] => 1-phosphatidyl-1D-myo-inositol (1-18:1, 2-18:1) [Golgi membrane]

2598. 1-phosphatidyl-1D-myo-inositol (1-18:1, 2-18:1) transport, ER membrane-Golgi membrane (reversible)
   1-phosphatidyl-1D-myo-inositol (1-18:1, 2-18:1) [Golgi membrane] => 1-phosphatidyl-1D-myo-inositol (1-18:1, 2-18:1) [endoplasmic reticulum membrane]

2599. 1-phosphatidyl-1D-myo-inositol (1-18:1, 2-18:1) transport, ER membrane-vacuolar membrane
   1-phosphatidyl-1D-myo-inositol (1-18:1, 2-18:1) [endoplasmic reticulum membrane] => 1-phosphatidyl-1D-myo-inositol (1-18:1, 2-18:1) [vacuolar membrane]

2600. 1-phosphatidyl-1D-myo-inositol (1-18:1, 2-18:1) transport, ER membrane-vacuolar membrane (reversible)
   1-phosphatidyl-1D-myo-inositol (1-18:1, 2-18:1) [vacuolar membrane] => 1-phosphatidyl-1D-myo-inositol (1-18:1, 2-18:1) [endoplasmic reticulum membrane]

2601. 1-phosphatidyl-1D-myo-inositol (1-18:1, 2-18:1) transport, ER membrane-cell envelope
   1-phosphatidyl-1D-myo-inositol (1-18:1, 2-18:1) [endoplasmic reticulum membrane] => 1-phosphatidyl-1D-myo-inositol (1-18:1, 2-18:1) [cell envelope]

2602. 1-phosphatidyl-1D-myo-inositol (1-18:1, 2-18:1) transport, ER membrane-cell envelope (reversible)
   1-phosphatidyl-1D-myo-inositol (1-18:1, 2-18:1) [cell envelope] => 1-phosphatidyl-1D-myo-inositol (1-18:1, 2-18:1) [endoplasmic reticulum membrane]

2603. 1-phosphatidyl-1D-myo-inositol (1-18:1, 2-18:1) transport, ER membrane-nucleus
   1-phosphatidyl-1D-myo-inositol (1-18:1, 2-18:1) [endoplasmic reticulum membrane] => 1-phosphatidyl-1D-myo-inositol (1-18:1, 2-18:1) [nucleus]

2604. 1-phosphatidyl-1D-myo-inositol (1-18:1, 2-18:1) transport, ER membrane-nucleus (reversible)
   1-phosphatidyl-1D-myo-inositol (1-18:1, 2-18:1) [nucleus] => 1-phosphatidyl-1D-myo-inositol (1-18:1, 2-18:1) [endoplasmic reticulum membrane]

2605. 1-phosphatidyl-1D-myo-inositol (1-18:1, 2-18:1) transport, cytoplasm-ER membrane (reversible)
   1-phosphatidyl-1D-myo-inositol (1-18:1, 2-18:1) [endoplasmic reticulum membrane] => 1-phosphatidyl-1D-myo-inositol (1-18:1, 2-18:1) [cytoplasm]

2606. sn-glycero-3-phosphocholine transport, ER membrane-cytoplasm
   sn-glycero-3-phosphocholine [endoplasmic reticulum membrane] => sn-glycero-3-phosphocholine [cytoplasm]

2607. sn-glycero-3-phosphocholine transport, ER membrane-cytoplasm (reversible)
   sn-glycero-3-phosphocholine [cytoplasm] => sn-glycero-3-phosphocholine [endoplasmic reticulum membrane]

2608. 1-phosphatidyl-1D-myo-inositol 4,5-bisphosphate (1-16:0, 2-16:1) transport, cell envelope-cytoplasm
   1-phosphatidyl-1D-myo-inositol 4,5-bisphosphate (1-16:0, 2-16:1) [cell envelope] => 1-phosphatidyl-1D-myo-inositol 4,5-bisphosphate (1-16:0, 2-16:1) [cytoplasm]

2609. 1-phosphatidyl-1D-myo-inositol 4,5-bisphosphate (1-16:0, 2-16:1) transport, cell envelope-cytoplasm (reversible)
   1-phosphatidyl-1D-myo-inositol 4,5-bisphosphate (1-16:0, 2-16:1) [cytoplasm] => 1-phosphatidyl-1D-myo-inositol 4,5-bisphosphate (1-16:0, 2-16:1) [cell envelope]

2610. 1-phosphatidyl-1D-myo-inositol 4,5-bisphosphate (1-16:0, 2-16:1) transport, cell envelope-ER membrane
   1-phosphatidyl-1D-myo-inositol 4,5-bisphosphate (1-16:0, 2-16:1) [cell envelope] => 1-phosphatidyl-1D-myo-inositol 4,5-bisphosphate (1-16:0, 2-16:1) [endoplasmic reticulum membrane]

2611. 1-phosphatidyl-1D-myo-inositol 4,5-bisphosphate (1-16:0, 2-16:1) transport, cell envelope-ER membrane (reversible)
   1-phosphatidyl-1D-myo-inositol 4,5-bisphosphate (1-16:0, 2-16:1) [endoplasmic reticulum membrane] => 1-phosphatidyl-1D-myo-inositol 4,5-bisphosphate (1-16:0, 2-16:1) [cell envelope]

2612. 1-phosphatidyl-1D-myo-inositol 4,5-bisphosphate (1-16:0, 2-16:1) transport, nucleus-cytoplasm (reversible)
   1-phosphatidyl-1D-myo-inositol 4,5-bisphosphate (1-16:0, 2-16:1) [cytoplasm] => 1-phosphatidyl-1D-myo-inositol 4,5-bisphosphate (1-16:0, 2-16:1) [nucleus]

2613. 1-phosphatidyl-1D-myo-inositol 4,5-bisphosphate (1-16:0, 2-16:1) transport, nucleus-cytoplasm
   1-phosphatidyl-1D-myo-inositol 4,5-bisphosphate (1-16:0, 2-16:1) [nucleus] => 1-phosphatidyl-1D-myo-inositol 4,5-bisphosphate (1-16:0, 2-16:1) [cytoplasm]

2614. 1-phosphatidyl-1D-myo-inositol 4,5-bisphosphate (1-16:1, 2-16:1) transport, cell envelope-cytoplasm
   1-phosphatidyl-1D-myo-inositol 4,5-bisphosphate (1-16:1, 2-16:1) [cell envelope] => 1-phosphatidyl-1D-myo-inositol 4,5-bisphosphate (1-16:1, 2-16:1) [cytoplasm]

2615. 1-phosphatidyl-1D-myo-inositol 4,5-bisphosphate (1-16:1, 2-16:1) transport, cell envelope-cytoplasm (reversible)
   1-phosphatidyl-1D-myo-inositol 4,5-bisphosphate (1-16:1, 2-16:1) [cytoplasm] => 1-phosphatidyl-1D-myo-inositol 4,5-bisphosphate (1-16:1, 2-16:1) [cell envelope]

2616. 1-phosphatidyl-1D-myo-inositol 4,5-bisphosphate (1-16:1, 2-16:1) transport, cell envelope-ER membrane
   1-phosphatidyl-1D-myo-inositol 4,5-bisphosphate (1-16:1, 2-16:1) [cell envelope] => 1-phosphatidyl-1D-myo-inositol 4,5-bisphosphate (1-16:1, 2-16:1) [endoplasmic reticulum membrane]

2617. 1-phosphatidyl-1D-myo-inositol 4,5-bisphosphate (1-16:1, 2-16:1) transport, cell envelope-ER membrane (reversible)
   1-phosphatidyl-1D-myo-inositol 4,5-bisphosphate (1-16:1, 2-16:1) [endoplasmic reticulum membrane] => 1-phosphatidyl-1D-myo-inositol 4,5-bisphosphate (1-16:1, 2-16:1) [cell envelope]

2618. 1-phosphatidyl-1D-myo-inositol 4,5-bisphosphate (1-16:1, 2-16:1) transport, nucleus-cytoplasm (reversible)
   1-phosphatidyl-1D-myo-inositol 4,5-bisphosphate (1-16:1, 2-16:1) [cytoplasm] => 1-phosphatidyl-1D-myo-inositol 4,5-bisphosphate (1-16:1, 2-16:1) [nucleus]

2619. 1-phosphatidyl-1D-myo-inositol 4,5-bisphosphate (1-16:1, 2-16:1) transport, nucleus-cytoplasm
   1-phosphatidyl-1D-myo-inositol 4,5-bisphosphate (1-16:1, 2-16:1) [nucleus] => 1-phosphatidyl-1D-myo-inositol 4,5-bisphosphate (1-16:1, 2-16:1) [cytoplasm]

2620. 1-phosphatidyl-1D-myo-inositol 4,5-bisphosphate (1-18:0, 2-16:1) transport, cell envelope-cytoplasm
   1-phosphatidyl-1D-myo-inositol 4,5-bisphosphate (1-18:0, 2-16:1) [cell envelope] => 1-phosphatidyl-1D-myo-inositol 4,5-bisphosphate (1-18:0, 2-16:1) [cytoplasm]

2621. 1-phosphatidyl-1D-myo-inositol 4,5-bisphosphate (1-18:0, 2-16:1) transport, cell envelope-cytoplasm (reversible)
   1-phosphatidyl-1D-myo-inositol 4,5-bisphosphate (1-18:0, 2-16:1) [cytoplasm] => 1-phosphatidyl-1D-myo-inositol 4,5-bisphosphate (1-18:0, 2-16:1) [cell envelope]

2622. 1-phosphatidyl-1D-myo-inositol 4,5-bisphosphate (1-18:0, 2-16:1) transport, cell envelope-ER membrane
   1-phosphatidyl-1D-myo-inositol 4,5-bisphosphate (1-18:0, 2-16:1) [cell envelope] => 1-phosphatidyl-1D-myo-inositol 4,5-bisphosphate (1-18:0, 2-16:1) [endoplasmic reticulum membrane]

2623. 1-phosphatidyl-1D-myo-inositol 4,5-bisphosphate (1-18:0, 2-16:1) transport, cell envelope-ER membrane (reversible)
   1-phosphatidyl-1D-myo-inositol 4,5-bisphosphate (1-18:0, 2-16:1) [endoplasmic reticulum membrane] => 1-phosphatidyl-1D-myo-inositol 4,5-bisphosphate (1-18:0, 2-16:1) [cell envelope]

2624. 1-phosphatidyl-1D-myo-inositol 4,5-bisphosphate (1-18:0, 2-16:1) transport, nucleus-cytoplasm (reversible)
   1-phosphatidyl-1D-myo-inositol 4,5-bisphosphate (1-18:0, 2-16:1) [cytoplasm] => 1-phosphatidyl-1D-myo-inositol 4,5-bisphosphate (1-18:0, 2-16:1) [nucleus]

2625. 1-phosphatidyl-1D-myo-inositol 4,5-bisphosphate (1-18:0, 2-16:1) transport, nucleus-cytoplasm
   1-phosphatidyl-1D-myo-inositol 4,5-bisphosphate (1-18:0, 2-16:1) [nucleus] => 1-phosphatidyl-1D-myo-inositol 4,5-bisphosphate (1-18:0, 2-16:1) [cytoplasm]

2626. 1-phosphatidyl-1D-myo-inositol 4,5-bisphosphate (1-18:1, 2-16:1) transport, cell envelope-cytoplasm
   1-phosphatidyl-1D-myo-inositol 4,5-bisphosphate (1-18:1, 2-16:1) [cell envelope] => 1-phosphatidyl-1D-myo-inositol 4,5-bisphosphate (1-18:1, 2-16:1) [cytoplasm]

2627. 1-phosphatidyl-1D-myo-inositol 4,5-bisphosphate (1-18:1, 2-16:1) transport, cell envelope-cytoplasm (reversible)
   1-phosphatidyl-1D-myo-inositol 4,5-bisphosphate (1-18:1, 2-16:1) [cytoplasm] => 1-phosphatidyl-1D-myo-inositol 4,5-bisphosphate (1-18:1, 2-16:1) [cell envelope]

2628. 1-phosphatidyl-1D-myo-inositol 4,5-bisphosphate (1-18:1, 2-16:1) transport, cell envelope-ER membrane
   1-phosphatidyl-1D-myo-inositol 4,5-bisphosphate (1-18:1, 2-16:1) [cell envelope] => 1-phosphatidyl-1D-myo-inositol 4,5-bisphosphate (1-18:1, 2-16:1) [endoplasmic reticulum membrane]

2629. 1-phosphatidyl-1D-myo-inositol 4,5-bisphosphate (1-18:1, 2-16:1) transport, cell envelope-ER membrane (reversible)
   1-phosphatidyl-1D-myo-inositol 4,5-bisphosphate (1-18:1, 2-16:1) [endoplasmic reticulum membrane] => 1-phosphatidyl-1D-myo-inositol 4,5-bisphosphate (1-18:1, 2-16:1) [cell envelope]

2630. 1-phosphatidyl-1D-myo-inositol 4,5-bisphosphate (1-18:1, 2-16:1) transport, nucleus-cytoplasm (reversible)
   1-phosphatidyl-1D-myo-inositol 4,5-bisphosphate (1-18:1, 2-16:1) [cytoplasm] => 1-phosphatidyl-1D-myo-inositol 4,5-bisphosphate (1-18:1, 2-16:1) [nucleus]

2631. 1-phosphatidyl-1D-myo-inositol 4,5-bisphosphate (1-18:1, 2-16:1) transport, nucleus-cytoplasm
   1-phosphatidyl-1D-myo-inositol 4,5-bisphosphate (1-18:1, 2-16:1) [nucleus] => 1-phosphatidyl-1D-myo-inositol 4,5-bisphosphate (1-18:1, 2-16:1) [cytoplasm]

2632. 1-phosphatidyl-1D-myo-inositol 4,5-bisphosphate (1-16:0, 2-18:1) transport, cell envelope-cytoplasm
   1-phosphatidyl-1D-myo-inositol 4,5-bisphosphate (1-16:0, 2-18:1) [cell envelope] => 1-phosphatidyl-1D-myo-inositol 4,5-bisphosphate (1-16:0, 2-18:1) [cytoplasm]

2633. 1-phosphatidyl-1D-myo-inositol 4,5-bisphosphate (1-16:0, 2-18:1) transport, cell envelope-cytoplasm (reversible)
   1-phosphatidyl-1D-myo-inositol 4,5-bisphosphate (1-16:0, 2-18:1) [cytoplasm] => 1-phosphatidyl-1D-myo-inositol 4,5-bisphosphate (1-16:0, 2-18:1) [cell envelope]

2634. 1-phosphatidyl-1D-myo-inositol 4,5-bisphosphate (1-16:0, 2-18:1) transport, cell envelope-ER membrane
   1-phosphatidyl-1D-myo-inositol 4,5-bisphosphate (1-16:0, 2-18:1) [cell envelope] => 1-phosphatidyl-1D-myo-inositol 4,5-bisphosphate (1-16:0, 2-18:1) [endoplasmic reticulum membrane]

2635. 1-phosphatidyl-1D-myo-inositol 4,5-bisphosphate (1-16:0, 2-18:1) transport, cell envelope-ER membrane (reversible)
   1-phosphatidyl-1D-myo-inositol 4,5-bisphosphate (1-16:0, 2-18:1) [endoplasmic reticulum membrane] => 1-phosphatidyl-1D-myo-inositol 4,5-bisphosphate (1-16:0, 2-18:1) [cell envelope]

2636. 1-phosphatidyl-1D-myo-inositol 4,5-bisphosphate (1-16:0, 2-18:1) transport, nucleus-cytoplasm (reversible)
   1-phosphatidyl-1D-myo-inositol 4,5-bisphosphate (1-16:0, 2-18:1) [cytoplasm] => 1-phosphatidyl-1D-myo-inositol 4,5-bisphosphate (1-16:0, 2-18:1) [nucleus]

2637. 1-phosphatidyl-1D-myo-inositol 4,5-bisphosphate (1-16:0, 2-18:1) transport, nucleus-cytoplasm
   1-phosphatidyl-1D-myo-inositol 4,5-bisphosphate (1-16:0, 2-18:1) [nucleus] => 1-phosphatidyl-1D-myo-inositol 4,5-bisphosphate (1-16:0, 2-18:1) [cytoplasm]

2638. 1-phosphatidyl-1D-myo-inositol 4,5-bisphosphate (1-16:1, 2-18:1) transport, cell envelope-cytoplasm
   1-phosphatidyl-1D-myo-inositol 4,5-bisphosphate (1-16:1, 2-18:1) [cell envelope] => 1-phosphatidyl-1D-myo-inositol 4,5-bisphosphate (1-16:1, 2-18:1) [cytoplasm]

2639. 1-phosphatidyl-1D-myo-inositol 4,5-bisphosphate (1-16:1, 2-18:1) transport, cell envelope-cytoplasm (reversible)
   1-phosphatidyl-1D-myo-inositol 4,5-bisphosphate (1-16:1, 2-18:1) [cytoplasm] => 1-phosphatidyl-1D-myo-inositol 4,5-bisphosphate (1-16:1, 2-18:1) [cell envelope]

2640. 1-phosphatidyl-1D-myo-inositol 4,5-bisphosphate (1-16:1, 2-18:1) transport, cell envelope-ER membrane
   1-phosphatidyl-1D-myo-inositol 4,5-bisphosphate (1-16:1, 2-18:1) [cell envelope] => 1-phosphatidyl-1D-myo-inositol 4,5-bisphosphate (1-16:1, 2-18:1) [endoplasmic reticulum membrane]

2641. 1-phosphatidyl-1D-myo-inositol 4,5-bisphosphate (1-16:1, 2-18:1) transport, cell envelope-ER membrane (reversible)
   1-phosphatidyl-1D-myo-inositol 4,5-bisphosphate (1-16:1, 2-18:1) [endoplasmic reticulum membrane] => 1-phosphatidyl-1D-myo-inositol 4,5-bisphosphate (1-16:1, 2-18:1) [cell envelope]

2642. 1-phosphatidyl-1D-myo-inositol 4,5-bisphosphate (1-16:1, 2-18:1) transport, nucleus-cytoplasm (reversible)
   1-phosphatidyl-1D-myo-inositol 4,5-bisphosphate (1-16:1, 2-18:1) [cytoplasm] => 1-phosphatidyl-1D-myo-inositol 4,5-bisphosphate (1-16:1, 2-18:1) [nucleus]

2643. 1-phosphatidyl-1D-myo-inositol 4,5-bisphosphate (1-16:1, 2-18:1) transport, nucleus-cytoplasm
   1-phosphatidyl-1D-myo-inositol 4,5-bisphosphate (1-16:1, 2-18:1) [nucleus] => 1-phosphatidyl-1D-myo-inositol 4,5-bisphosphate (1-16:1, 2-18:1) [cytoplasm]

2644. 1-phosphatidyl-1D-myo-inositol 4,5-bisphosphate (1-18:0, 2-18:1) transport, cell envelope-cytoplasm
   1-phosphatidyl-1D-myo-inositol 4,5-bisphosphate (1-18:0, 2-18:1) [cell envelope] => 1-phosphatidyl-1D-myo-inositol 4,5-bisphosphate (1-18:0, 2-18:1) [cytoplasm]

2645. 1-phosphatidyl-1D-myo-inositol 4,5-bisphosphate (1-18:0, 2-18:1) transport, cell envelope-cytoplasm (reversible)
   1-phosphatidyl-1D-myo-inositol 4,5-bisphosphate (1-18:0, 2-18:1) [cytoplasm] => 1-phosphatidyl-1D-myo-inositol 4,5-bisphosphate (1-18:0, 2-18:1) [cell envelope]

2646. 1-phosphatidyl-1D-myo-inositol 4,5-bisphosphate (1-18:0, 2-18:1) transport, cell envelope-ER membrane
   1-phosphatidyl-1D-myo-inositol 4,5-bisphosphate (1-18:0, 2-18:1) [cell envelope] => 1-phosphatidyl-1D-myo-inositol 4,5-bisphosphate (1-18:0, 2-18:1) [endoplasmic reticulum membrane]

2647. 1-phosphatidyl-1D-myo-inositol 4,5-bisphosphate (1-18:0, 2-18:1) transport, cell envelope-ER membrane (reversible)
   1-phosphatidyl-1D-myo-inositol 4,5-bisphosphate (1-18:0, 2-18:1) [endoplasmic reticulum membrane] => 1-phosphatidyl-1D-myo-inositol 4,5-bisphosphate (1-18:0, 2-18:1) [cell envelope]

2648. 1-phosphatidyl-1D-myo-inositol 4,5-bisphosphate (1-18:0, 2-18:1) transport, nucleus-cytoplasm (reversible)
   1-phosphatidyl-1D-myo-inositol 4,5-bisphosphate (1-18:0, 2-18:1) [cytoplasm] => 1-phosphatidyl-1D-myo-inositol 4,5-bisphosphate (1-18:0, 2-18:1) [nucleus]

2649. 1-phosphatidyl-1D-myo-inositol 4,5-bisphosphate (1-18:0, 2-18:1) transport, nucleus-cytoplasm
   1-phosphatidyl-1D-myo-inositol 4,5-bisphosphate (1-18:0, 2-18:1) [nucleus] => 1-phosphatidyl-1D-myo-inositol 4,5-bisphosphate (1-18:0, 2-18:1) [cytoplasm]

2650. 1-phosphatidyl-1D-myo-inositol 4,5-bisphosphate (1-18:1, 2-18:1) transport, cell envelope-cytoplasm
   1-phosphatidyl-1D-myo-inositol 4,5-bisphosphate (1-18:1, 2-18:1) [cell envelope] => 1-phosphatidyl-1D-myo-inositol 4,5-bisphosphate (1-18:1, 2-18:1) [cytoplasm]

2651. 1-phosphatidyl-1D-myo-inositol 4,5-bisphosphate (1-18:1, 2-18:1) transport, cell envelope-cytoplasm (reversible)
   1-phosphatidyl-1D-myo-inositol 4,5-bisphosphate (1-18:1, 2-18:1) [cytoplasm] => 1-phosphatidyl-1D-myo-inositol 4,5-bisphosphate (1-18:1, 2-18:1) [cell envelope]

2652. 1-phosphatidyl-1D-myo-inositol 4,5-bisphosphate (1-18:1, 2-18:1) transport, cell envelope-ER membrane
   1-phosphatidyl-1D-myo-inositol 4,5-bisphosphate (1-18:1, 2-18:1) [cell envelope] => 1-phosphatidyl-1D-myo-inositol 4,5-bisphosphate (1-18:1, 2-18:1) [endoplasmic reticulum membrane]

2653. 1-phosphatidyl-1D-myo-inositol 4,5-bisphosphate (1-18:1, 2-18:1) transport, cell envelope-ER membrane (reversible)
   1-phosphatidyl-1D-myo-inositol 4,5-bisphosphate (1-18:1, 2-18:1) [endoplasmic reticulum membrane] => 1-phosphatidyl-1D-myo-inositol 4,5-bisphosphate (1-18:1, 2-18:1) [cell envelope]

2654. 1-phosphatidyl-1D-myo-inositol 4,5-bisphosphate (1-18:1, 2-18:1) transport, nucleus-cytoplasm (reversible)
   1-phosphatidyl-1D-myo-inositol 4,5-bisphosphate (1-18:1, 2-18:1) [cytoplasm] => 1-phosphatidyl-1D-myo-inositol 4,5-bisphosphate (1-18:1, 2-18:1) [nucleus]

2655. 1-phosphatidyl-1D-myo-inositol 4,5-bisphosphate (1-18:1, 2-18:1) transport, nucleus-cytoplasm
   1-phosphatidyl-1D-myo-inositol 4,5-bisphosphate (1-18:1, 2-18:1) [nucleus] => 1-phosphatidyl-1D-myo-inositol 4,5-bisphosphate (1-18:1, 2-18:1) [cytoplasm]

2656. 1-phosphatidyl-1D-myo-inositol 4-phosphate (1-16:0, 2-16:1) transport, cell envelope-cytoplasm
   1-phosphatidyl-1D-myo-inositol 4-phosphate (1-16:0, 2-16:1) [cell envelope] => 1-phosphatidyl-1D-myo-inositol 4-phosphate (1-16:0, 2-16:1) [cytoplasm]

2657. 1-phosphatidyl-1D-myo-inositol 4-phosphate (1-16:0, 2-16:1) transport, cell envelope-cytoplasm (reversible)
   1-phosphatidyl-1D-myo-inositol 4-phosphate (1-16:0, 2-16:1) [cytoplasm] => 1-phosphatidyl-1D-myo-inositol 4-phosphate (1-16:0, 2-16:1) [cell envelope]

2658. 1-phosphatidyl-1D-myo-inositol 4-phosphate (1-16:0, 2-16:1) transport, cell envelope-ER membrane
   1-phosphatidyl-1D-myo-inositol 4-phosphate (1-16:0, 2-16:1) [cell envelope] => 1-phosphatidyl-1D-myo-inositol 4-phosphate (1-16:0, 2-16:1) [endoplasmic reticulum membrane]

2659. 1-phosphatidyl-1D-myo-inositol 4-phosphate (1-16:0, 2-16:1) transport, cell envelope-ER membrane (reversible)
   1-phosphatidyl-1D-myo-inositol 4-phosphate (1-16:0, 2-16:1) [endoplasmic reticulum membrane] => 1-phosphatidyl-1D-myo-inositol 4-phosphate (1-16:0, 2-16:1) [cell envelope]

2660. 1-phosphatidyl-1D-myo-inositol 4-phosphate (1-16:1, 2-16:1) transport, cell envelope-cytoplasm
   1-phosphatidyl-1D-myo-inositol 4-phosphate (1-16:1, 2-16:1) [cell envelope] => 1-phosphatidyl-1D-myo-inositol 4-phosphate (1-16:1, 2-16:1) [cytoplasm]

2661. 1-phosphatidyl-1D-myo-inositol 4-phosphate (1-16:1, 2-16:1) transport, cell envelope-cytoplasm (reversible)
   1-phosphatidyl-1D-myo-inositol 4-phosphate (1-16:1, 2-16:1) [cytoplasm] => 1-phosphatidyl-1D-myo-inositol 4-phosphate (1-16:1, 2-16:1) [cell envelope]

2662. 1-phosphatidyl-1D-myo-inositol 4-phosphate (1-16:1, 2-16:1) transport, cell envelope-ER membrane
   1-phosphatidyl-1D-myo-inositol 4-phosphate (1-16:1, 2-16:1) [cell envelope] => 1-phosphatidyl-1D-myo-inositol 4-phosphate (1-16:1, 2-16:1) [endoplasmic reticulum membrane]

2663. 1-phosphatidyl-1D-myo-inositol 4-phosphate (1-16:1, 2-16:1) transport, cell envelope-ER membrane (reversible)
   1-phosphatidyl-1D-myo-inositol 4-phosphate (1-16:1, 2-16:1) [endoplasmic reticulum membrane] => 1-phosphatidyl-1D-myo-inositol 4-phosphate (1-16:1, 2-16:1) [cell envelope]

2664. 1-phosphatidyl-1D-myo-inositol 4-phosphate (1-18:0, 2-16:1) transport, cell envelope-cytoplasm
   1-phosphatidyl-1D-myo-inositol 4-phosphate (1-18:0, 2-16:1) [cell envelope] => 1-phosphatidyl-1D-myo-inositol 4-phosphate (1-18:0, 2-16:1) [cytoplasm]

2665. 1-phosphatidyl-1D-myo-inositol 4-phosphate (1-18:0, 2-16:1) transport, cell envelope-cytoplasm (reversible)
   1-phosphatidyl-1D-myo-inositol 4-phosphate (1-18:0, 2-16:1) [cytoplasm] => 1-phosphatidyl-1D-myo-inositol 4-phosphate (1-18:0, 2-16:1) [cell envelope]

2666. 1-phosphatidyl-1D-myo-inositol 4-phosphate (1-18:0, 2-16:1) transport, cell envelope-ER membrane
   1-phosphatidyl-1D-myo-inositol 4-phosphate (1-18:0, 2-16:1) [cell envelope] => 1-phosphatidyl-1D-myo-inositol 4-phosphate (1-18:0, 2-16:1) [endoplasmic reticulum membrane]

2667. 1-phosphatidyl-1D-myo-inositol 4-phosphate (1-18:0, 2-16:1) transport, cell envelope-ER membrane (reversible)
   1-phosphatidyl-1D-myo-inositol 4-phosphate (1-18:0, 2-16:1) [endoplasmic reticulum membrane] => 1-phosphatidyl-1D-myo-inositol 4-phosphate (1-18:0, 2-16:1) [cell envelope]

2668. 1-phosphatidyl-1D-myo-inositol 4-phosphate (1-18:1, 2-16:1) transport, cell envelope-cytoplasm
   1-phosphatidyl-1D-myo-inositol 4-phosphate (1-18:1, 2-16:1) [cell envelope] => 1-phosphatidyl-1D-myo-inositol 4-phosphate (1-18:1, 2-16:1) [cytoplasm]

2669. 1-phosphatidyl-1D-myo-inositol 4-phosphate (1-18:1, 2-16:1) transport, cell envelope-cytoplasm (reversible)
   1-phosphatidyl-1D-myo-inositol 4-phosphate (1-18:1, 2-16:1) [cytoplasm] => 1-phosphatidyl-1D-myo-inositol 4-phosphate (1-18:1, 2-16:1) [cell envelope]

2670. 1-phosphatidyl-1D-myo-inositol 4-phosphate (1-18:1, 2-16:1) transport, cell envelope-ER membrane
   1-phosphatidyl-1D-myo-inositol 4-phosphate (1-18:1, 2-16:1) [cell envelope] => 1-phosphatidyl-1D-myo-inositol 4-phosphate (1-18:1, 2-16:1) [endoplasmic reticulum membrane]

2671. 1-phosphatidyl-1D-myo-inositol 4-phosphate (1-18:1, 2-16:1) transport, cell envelope-ER membrane (reversible)
   1-phosphatidyl-1D-myo-inositol 4-phosphate (1-18:1, 2-16:1) [endoplasmic reticulum membrane] => 1-phosphatidyl-1D-myo-inositol 4-phosphate (1-18:1, 2-16:1) [cell envelope]

2672. 1-phosphatidyl-1D-myo-inositol 4-phosphate (1-16:0, 2-18:1) transport, cell envelope-cytoplasm
   1-phosphatidyl-1D-myo-inositol 4-phosphate (1-16:0, 2-18:1) [cell envelope] => 1-phosphatidyl-1D-myo-inositol 4-phosphate (1-16:0, 2-18:1) [cytoplasm]

2673. 1-phosphatidyl-1D-myo-inositol 4-phosphate (1-16:0, 2-18:1) transport, cell envelope-cytoplasm (reversible)
   1-phosphatidyl-1D-myo-inositol 4-phosphate (1-16:0, 2-18:1) [cytoplasm] => 1-phosphatidyl-1D-myo-inositol 4-phosphate (1-16:0, 2-18:1) [cell envelope]

2674. 1-phosphatidyl-1D-myo-inositol 4-phosphate (1-16:0, 2-18:1) transport, cell envelope-ER membrane
   1-phosphatidyl-1D-myo-inositol 4-phosphate (1-16:0, 2-18:1) [cell envelope] => 1-phosphatidyl-1D-myo-inositol 4-phosphate (1-16:0, 2-18:1) [endoplasmic reticulum membrane]

2675. 1-phosphatidyl-1D-myo-inositol 4-phosphate (1-16:0, 2-18:1) transport, cell envelope-ER membrane (reversible)
   1-phosphatidyl-1D-myo-inositol 4-phosphate (1-16:0, 2-18:1) [endoplasmic reticulum membrane] => 1-phosphatidyl-1D-myo-inositol 4-phosphate (1-16:0, 2-18:1) [cell envelope]

2676. 1-phosphatidyl-1D-myo-inositol 4-phosphate (1-16:1, 2-18:1) transport, cell envelope-cytoplasm
   1-phosphatidyl-1D-myo-inositol 4-phosphate (1-16:1, 2-18:1) [cell envelope] => 1-phosphatidyl-1D-myo-inositol 4-phosphate (1-16:1, 2-18:1) [cytoplasm]

2677. 1-phosphatidyl-1D-myo-inositol 4-phosphate (1-16:1, 2-18:1) transport, cell envelope-cytoplasm (reversible)
   1-phosphatidyl-1D-myo-inositol 4-phosphate (1-16:1, 2-18:1) [cytoplasm] => 1-phosphatidyl-1D-myo-inositol 4-phosphate (1-16:1, 2-18:1) [cell envelope]

2678. 1-phosphatidyl-1D-myo-inositol 4-phosphate (1-16:1, 2-18:1) transport, cell envelope-ER membrane
   1-phosphatidyl-1D-myo-inositol 4-phosphate (1-16:1, 2-18:1) [cell envelope] => 1-phosphatidyl-1D-myo-inositol 4-phosphate (1-16:1, 2-18:1) [endoplasmic reticulum membrane]

2679. 1-phosphatidyl-1D-myo-inositol 4-phosphate (1-16:1, 2-18:1) transport, cell envelope-ER membrane (reversible)
   1-phosphatidyl-1D-myo-inositol 4-phosphate (1-16:1, 2-18:1) [endoplasmic reticulum membrane] => 1-phosphatidyl-1D-myo-inositol 4-phosphate (1-16:1, 2-18:1) [cell envelope]

2680. 1-phosphatidyl-1D-myo-inositol 4-phosphate (1-18:0, 2-18:1) transport, cell envelope-cytoplasm
   1-phosphatidyl-1D-myo-inositol 4-phosphate (1-18:0, 2-18:1) [cell envelope] => 1-phosphatidyl-1D-myo-inositol 4-phosphate (1-18:0, 2-18:1) [cytoplasm]

2681. 1-phosphatidyl-1D-myo-inositol 4-phosphate (1-18:0, 2-18:1) transport, cell envelope-cytoplasm (reversible)
   1-phosphatidyl-1D-myo-inositol 4-phosphate (1-18:0, 2-18:1) [cytoplasm] => 1-phosphatidyl-1D-myo-inositol 4-phosphate (1-18:0, 2-18:1) [cell envelope]

2682. 1-phosphatidyl-1D-myo-inositol 4-phosphate (1-18:0, 2-18:1) transport, cell envelope-ER membrane
   1-phosphatidyl-1D-myo-inositol 4-phosphate (1-18:0, 2-18:1) [cell envelope] => 1-phosphatidyl-1D-myo-inositol 4-phosphate (1-18:0, 2-18:1) [endoplasmic reticulum membrane]

2683. 1-phosphatidyl-1D-myo-inositol 4-phosphate (1-18:0, 2-18:1) transport, cell envelope-ER membrane (reversible)
   1-phosphatidyl-1D-myo-inositol 4-phosphate (1-18:0, 2-18:1) [endoplasmic reticulum membrane] => 1-phosphatidyl-1D-myo-inositol 4-phosphate (1-18:0, 2-18:1) [cell envelope]

2684. 1-phosphatidyl-1D-myo-inositol 4-phosphate (1-18:1, 2-18:1) transport, cell envelope-cytoplasm
   1-phosphatidyl-1D-myo-inositol 4-phosphate (1-18:1, 2-18:1) [cell envelope] => 1-phosphatidyl-1D-myo-inositol 4-phosphate (1-18:1, 2-18:1) [cytoplasm]

2685. 1-phosphatidyl-1D-myo-inositol 4-phosphate (1-18:1, 2-18:1) transport, cell envelope-cytoplasm (reversible)
   1-phosphatidyl-1D-myo-inositol 4-phosphate (1-18:1, 2-18:1) [cytoplasm] => 1-phosphatidyl-1D-myo-inositol 4-phosphate (1-18:1, 2-18:1) [cell envelope]

2686. 1-phosphatidyl-1D-myo-inositol 4-phosphate (1-18:1, 2-18:1) transport, cell envelope-ER membrane
   1-phosphatidyl-1D-myo-inositol 4-phosphate (1-18:1, 2-18:1) [cell envelope] => 1-phosphatidyl-1D-myo-inositol 4-phosphate (1-18:1, 2-18:1) [endoplasmic reticulum membrane]

2687. 1-phosphatidyl-1D-myo-inositol 4-phosphate (1-18:1, 2-18:1) transport, cell envelope-ER membrane (reversible)
   1-phosphatidyl-1D-myo-inositol 4-phosphate (1-18:1, 2-18:1) [endoplasmic reticulum membrane] => 1-phosphatidyl-1D-myo-inositol 4-phosphate (1-18:1, 2-18:1) [cell envelope]

2688. 1-phosphatidyl-1D-myo-inositol 3,5-bisphosphate (1-16:0, 2-16:1) transport, vacuolar membrane-cytoplasm
   1-phosphatidyl-1D-myo-inositol 3,5-bisphosphate (1-16:0, 2-16:1) [vacuolar membrane] => 1-phosphatidyl-1D-myo-inositol 3,5-bisphosphate (1-16:0, 2-16:1) [cytoplasm]

2689. 1-phosphatidyl-1D-myo-inositol 3,5-bisphosphate (1-16:0, 2-16:1) transport, vacuolar membrane-cytoplasm (reversible)
   1-phosphatidyl-1D-myo-inositol 3,5-bisphosphate (1-16:0, 2-16:1) [cytoplasm] => 1-phosphatidyl-1D-myo-inositol 3,5-bisphosphate (1-16:0, 2-16:1) [vacuolar membrane]

2690. 1-phosphatidyl-1D-myo-inositol 3,5-bisphosphate (1-16:0, 2-16:1) transport, vacuolar membrane-cell envelope
   1-phosphatidyl-1D-myo-inositol 3,5-bisphosphate (1-16:0, 2-16:1) [vacuolar membrane] => 1-phosphatidyl-1D-myo-inositol 3,5-bisphosphate (1-16:0, 2-16:1) [cell envelope]

2691. 1-phosphatidyl-1D-myo-inositol 3,5-bisphosphate (1-16:0, 2-16:1) transport, vacuolar membrane-cell envelope (reversible)
   1-phosphatidyl-1D-myo-inositol 3,5-bisphosphate (1-16:0, 2-16:1) [cell envelope] => 1-phosphatidyl-1D-myo-inositol 3,5-bisphosphate (1-16:0, 2-16:1) [vacuolar membrane]

2692. 1-phosphatidyl-1D-myo-inositol 3,5-bisphosphate (1-16:1, 2-16:1) transport, vacuolar membrane-cytoplasm
   1-phosphatidyl-1D-myo-inositol 3,5-bisphosphate (1-16:1, 2-16:1) [vacuolar membrane] => 1-phosphatidyl-1D-myo-inositol 3,5-bisphosphate (1-16:1, 2-16:1) [cytoplasm]

2693. 1-phosphatidyl-1D-myo-inositol 3,5-bisphosphate (1-16:1, 2-16:1) transport, vacuolar membrane-cytoplasm (reversible)
   1-phosphatidyl-1D-myo-inositol 3,5-bisphosphate (1-16:1, 2-16:1) [cytoplasm] => 1-phosphatidyl-1D-myo-inositol 3,5-bisphosphate (1-16:1, 2-16:1) [vacuolar membrane]

2694. 1-phosphatidyl-1D-myo-inositol 3,5-bisphosphate (1-16:1, 2-16:1) transport, vacuolar membrane-cell envelope
   1-phosphatidyl-1D-myo-inositol 3,5-bisphosphate (1-16:1, 2-16:1) [vacuolar membrane] => 1-phosphatidyl-1D-myo-inositol 3,5-bisphosphate (1-16:1, 2-16:1) [cell envelope]

2695. 1-phosphatidyl-1D-myo-inositol 3,5-bisphosphate (1-16:1, 2-16:1) transport, vacuolar membrane-cell envelope (reversible)
   1-phosphatidyl-1D-myo-inositol 3,5-bisphosphate (1-16:1, 2-16:1) [cell envelope] => 1-phosphatidyl-1D-myo-inositol 3,5-bisphosphate (1-16:1, 2-16:1) [vacuolar membrane]

2696. 1-phosphatidyl-1D-myo-inositol 3,5-bisphosphate (1-18:0, 2-16:1) transport, vacuolar membrane-cytoplasm
   1-phosphatidyl-1D-myo-inositol 3,5-bisphosphate (1-18:0, 2-16:1) [vacuolar membrane] => 1-phosphatidyl-1D-myo-inositol 3,5-bisphosphate (1-18:0, 2-16:1) [cytoplasm]

2697. 1-phosphatidyl-1D-myo-inositol 3,5-bisphosphate (1-18:0, 2-16:1) transport, vacuolar membrane-cytoplasm (reversible)
   1-phosphatidyl-1D-myo-inositol 3,5-bisphosphate (1-18:0, 2-16:1) [cytoplasm] => 1-phosphatidyl-1D-myo-inositol 3,5-bisphosphate (1-18:0, 2-16:1) [vacuolar membrane]

2698. 1-phosphatidyl-1D-myo-inositol 3,5-bisphosphate (1-18:0, 2-16:1) transport, vacuolar membrane-cell envelope
   1-phosphatidyl-1D-myo-inositol 3,5-bisphosphate (1-18:0, 2-16:1) [vacuolar membrane] => 1-phosphatidyl-1D-myo-inositol 3,5-bisphosphate (1-18:0, 2-16:1) [cell envelope]

2699. 1-phosphatidyl-1D-myo-inositol 3,5-bisphosphate (1-18:0, 2-16:1) transport, vacuolar membrane-cell envelope (reversible)
   1-phosphatidyl-1D-myo-inositol 3,5-bisphosphate (1-18:0, 2-16:1) [cell envelope] => 1-phosphatidyl-1D-myo-inositol 3,5-bisphosphate (1-18:0, 2-16:1) [vacuolar membrane]

2700. 1-phosphatidyl-1D-myo-inositol 3,5-bisphosphate (1-18:1, 2-16:1) transport, vacuolar membrane-cytoplasm
   1-phosphatidyl-1D-myo-inositol 3,5-bisphosphate (1-18:1, 2-16:1) [vacuolar membrane] => 1-phosphatidyl-1D-myo-inositol 3,5-bisphosphate (1-18:1, 2-16:1) [cytoplasm]

2701. 1-phosphatidyl-1D-myo-inositol 3,5-bisphosphate (1-18:1, 2-16:1) transport, vacuolar membrane-cytoplasm (reversible)
   1-phosphatidyl-1D-myo-inositol 3,5-bisphosphate (1-18:1, 2-16:1) [cytoplasm] => 1-phosphatidyl-1D-myo-inositol 3,5-bisphosphate (1-18:1, 2-16:1) [vacuolar membrane]

2702. 1-phosphatidyl-1D-myo-inositol 3,5-bisphosphate (1-18:1, 2-16:1) transport, vacuolar membrane-cell envelope
   1-phosphatidyl-1D-myo-inositol 3,5-bisphosphate (1-18:1, 2-16:1) [vacuolar membrane] => 1-phosphatidyl-1D-myo-inositol 3,5-bisphosphate (1-18:1, 2-16:1) [cell envelope]

2703. 1-phosphatidyl-1D-myo-inositol 3,5-bisphosphate (1-18:1, 2-16:1) transport, vacuolar membrane-cell envelope (reversible)
   1-phosphatidyl-1D-myo-inositol 3,5-bisphosphate (1-18:1, 2-16:1) [cell envelope] => 1-phosphatidyl-1D-myo-inositol 3,5-bisphosphate (1-18:1, 2-16:1) [vacuolar membrane]

2704. 1-phosphatidyl-1D-myo-inositol 3,5-bisphosphate (1-16:0, 2-18:1) transport, vacuolar membrane-cytoplasm
   1-phosphatidyl-1D-myo-inositol 3,5-bisphosphate (1-16:0, 2-18:1) [vacuolar membrane] => 1-phosphatidyl-1D-myo-inositol 3,5-bisphosphate (1-16:0, 2-18:1) [cytoplasm]

2705. 1-phosphatidyl-1D-myo-inositol 3,5-bisphosphate (1-16:0, 2-18:1) transport, vacuolar membrane-cytoplasm (reversible)
   1-phosphatidyl-1D-myo-inositol 3,5-bisphosphate (1-16:0, 2-18:1) [cytoplasm] => 1-phosphatidyl-1D-myo-inositol 3,5-bisphosphate (1-16:0, 2-18:1) [vacuolar membrane]

2706. 1-phosphatidyl-1D-myo-inositol 3,5-bisphosphate (1-16:0, 2-18:1) transport, vacuolar membrane-cell envelope
   1-phosphatidyl-1D-myo-inositol 3,5-bisphosphate (1-16:0, 2-18:1) [vacuolar membrane] => 1-phosphatidyl-1D-myo-inositol 3,5-bisphosphate (1-16:0, 2-18:1) [cell envelope]

2707. 1-phosphatidyl-1D-myo-inositol 3,5-bisphosphate (1-16:0, 2-18:1) transport, vacuolar membrane-cell envelope (reversible)
   1-phosphatidyl-1D-myo-inositol 3,5-bisphosphate (1-16:0, 2-18:1) [cell envelope] => 1-phosphatidyl-1D-myo-inositol 3,5-bisphosphate (1-16:0, 2-18:1) [vacuolar membrane]

2708. 1-phosphatidyl-1D-myo-inositol 3,5-bisphosphate (1-16:1, 2-18:1) transport, vacuolar membrane-cytoplasm
   1-phosphatidyl-1D-myo-inositol 3,5-bisphosphate (1-16:1, 2-18:1) [vacuolar membrane] => 1-phosphatidyl-1D-myo-inositol 3,5-bisphosphate (1-16:1, 2-18:1) [cytoplasm]

2709. 1-phosphatidyl-1D-myo-inositol 3,5-bisphosphate (1-16:1, 2-18:1) transport, vacuolar membrane-cytoplasm (reversible)
   1-phosphatidyl-1D-myo-inositol 3,5-bisphosphate (1-16:1, 2-18:1) [cytoplasm] => 1-phosphatidyl-1D-myo-inositol 3,5-bisphosphate (1-16:1, 2-18:1) [vacuolar membrane]

2710. 1-phosphatidyl-1D-myo-inositol 3,5-bisphosphate (1-16:1, 2-18:1) transport, vacuolar membrane-cell envelope
   1-phosphatidyl-1D-myo-inositol 3,5-bisphosphate (1-16:1, 2-18:1) [vacuolar membrane] => 1-phosphatidyl-1D-myo-inositol 3,5-bisphosphate (1-16:1, 2-18:1) [cell envelope]

2711. 1-phosphatidyl-1D-myo-inositol 3,5-bisphosphate (1-16:1, 2-18:1) transport, vacuolar membrane-cell envelope (reversible)
   1-phosphatidyl-1D-myo-inositol 3,5-bisphosphate (1-16:1, 2-18:1) [cell envelope] => 1-phosphatidyl-1D-myo-inositol 3,5-bisphosphate (1-16:1, 2-18:1) [vacuolar membrane]